Organism: Mus musculus (translated from human by orthology)
Evidence: text mining, prediction, high-throughput screens or automatic expansion of pathway diagrams; not curated as such by hand

Text-mined or predicted regulation:
- Aurka (Aurora kinase A) acts on [this gene product] [Sparser; PMID 33451333]
- Il6 (Interleukin-6) acts on [this gene product] [REACH; PMID 25506891]
- Lyn (Tyrosine-protein kinase Lyn) acts on [this gene product] [REACH, Sparser; PMID 32574556]
- Map3k8 (Mitogen-activated protein kinase kinase kinase 8) acts on [this gene product] [Sparser; PMID 21502402]
- Ppia (Peptidyl-prolyl cis-trans isomerase A) acts on [this gene product] [REACH; PMID 34881782]
- Src (Proto-oncogene tyrosine-protein kinase Src) acts on [this gene product] [REACH; PMID 32574556]
- Tp53 (Cellular tumor antigen p53) induces transcription of [this gene product] [ExTRI; PMID 18504427, 20689556]
- Ppard (Peroxisome proliferator-activated receptor delta) induces transcription of [this gene product] [GEREDB; PMID 19345188]
- Transcription factors without a cited paper, each regulates transcription of [this gene product]: Ctbp2 [ENCODE-proximal]; Ctcf, Egr1, Mitf, Tal1 [PAZAR, DoRothEA confidence D]; Kmt2a [ReMap, DoRothEA confidence D]
- Phosphorylation at Ser18 by Il6 [REACH; PMID 25506891]
- Phosphorylation at Ser20 by Il6 [REACH; PMID 25506891]
- Phosphorylation at Ser68 by Mapk9 [Sparser; PMID 21502402, 28397828]; Ppia [REACH; PMID 34881782]; Map3k8 [Sparser; PMID 21502402]
- Phosphorylation at Tyr107 by Lyn [REACH, Sparser; PMID 32574556]; Src [REACH; PMID 32574556]
- Phosphorylation at Ser127 by Aurka [Sparser; PMID 33451333]

Target: Twist1
Identifier: P26687
Protein name: Twist-related protein 1